UMP biosynthesis via de novo pathway in Streptomyces angustmyceticus

Class: Pyrimidine metabolism. Proteins placed by automatic annotation (unreviewed entries).

Sub-pathway: (S)-dihydroorotate from bicarbonate
Step 1 of 3: carbamoyl-phosphate synthase (glutamine-hydrolyzing) (EC 6.3.5.5); glutaminase (EC 3.5.1.2). Genes: carA_2 (San01_67570, A0A5J4LRT9)
  hydrogencarbonate + L-glutamine + 2 ATP + H2O = carbamoyl phosphate + L-glutamate + 2 ADP + phosphate + 2 H(+) [RHEA:18633]
  L-glutamine + H2O = L-glutamate + NH4(+) [RHEA:15889]
Step 1 of 3: carbamoyl-phosphate synthase (glutamine-hydrolyzing) (EC 6.3.5.5); carbamoyl-phosphate synthase (ammonia) (EC 6.3.4.16). Genes: carB_1 (San01_50730, A0A5J4LLU8), carB_2 (San01_67560, A0A5J4LVD4)
  hydrogencarbonate + L-glutamine + 2 ATP + H2O = carbamoyl phosphate + L-glutamate + 2 ADP + phosphate + 2 H(+) [RHEA:18633]
  hydrogencarbonate + NH4(+) + 2 ATP = carbamoyl phosphate + 2 ADP + phosphate + 2 H(+) [RHEA:18029]
Step 2 of 3: aspartate carbamoyltransferase (EC 2.1.3.2). Genes: pyrB (San01_67600, A0A5J4LQL0)
  carbamoyl phosphate + L-aspartate = N-carbamoyl-L-aspartate + phosphate + H(+) [RHEA:20013]
Step 3 of 3: dihydroorotase (EC 3.5.2.3). Genes: pyrC (San01_67590, A0A5J4LQC2)
  (S)-dihydroorotate + H2O = N-carbamoyl-L-aspartate + H(+) [RHEA:24296]

Sub-pathway: orotate from (S)-dihydroorotate (quinone route)
Step 1 of 1: dihydroorotate dehydrogenase (quinone) (EC 1.3.5.2). Genes: pyrD (San01_67550, A0A5J4LJA7)
  (S)-dihydroorotate + a quinone = orotate + a quinol [RHEA:30187]

Sub-pathway: UMP from orotate
Step 1 of 2: orotate phosphoribosyltransferase (EC 2.4.2.10). Genes: pyrE (San01_43030, A0A5J4LJS0)
  orotidine 5'-phosphate + diphosphate = orotate + 5-phospho-alpha-D-ribose 1-diphosphate [RHEA:10380]
Step 2 of 2: orotidine-5'-phosphate decarboxylase (EC 4.1.1.23). Genes: pyrF (San01_67540, A0A5J4LRY3)
  orotidine 5'-phosphate + H(+) = UMP + CO2 [RHEA:11596]
